Organism: Zostera marina
Source: MapMan bin assignment (PLAZA 5.0)

Genes assigned to this bin (2):
- Zosma05g02110
- Zosma06g18800

MapMan bin: Amino acid metabolism > biosynthesis > glutamate family > glutamate-derived amino acids > arginine > carbamoyl phosphate synthetase heterodimer > small subunit
Identifier: 4.1.1.1.2.1.2
Parent bin: Amino acid metabolism > biosynthesis > glutamate family > glutamate-derived amino acids > arginine > carbamoyl phosphate synthetase heterodimer
